Phenylalanine metabolism - Corynebacterium cystitidis
KEGG pathway ccys00360
Organism: Corynebacterium cystitidis (Prokaryotes > Bacteria > Actinomycetota > Corynebacterium)
The steps and any description are KEGG's general ones. This genome's genes are matched to them by orthology.
Class: Metabolism > Amino acid metabolism

## Reactions
* Phenylacetic acid => Phenylacetyl-CoA. ATP + Phenylacetic acid + CoA <=> AMP + Diphosphate + Phenylacetyl-CoA (R02539, EC 6.2.1.30). Catalysed by phenylacetate-CoA ligase: paaK (SAMEA4530656_1531).
* Phenylacetyl-CoA => 2-(1,2-Epoxy-1,2-dihydrophenyl)acetyl-CoA. Phenylacetyl-CoA + Oxygen + NADPH + H+ <=> 2-(1,2-Epoxy-1,2-dihydrophenyl)acetyl-CoA + H2O + NADP+ (R09838, EC 1.14.13.149). Catalysed by ring-1,2-phenylacetyl-CoA epoxidase subunit PaaA: paaA (SAMEA4530656_1534); ring-1,2-phenylacetyl-CoA epoxidase subunit PaaB: paaB (SAMEA4530656_1535); ring-1,2-phenylacetyl-CoA epoxidase subunit PaaC: paaC (SAMEA4530656_1536); ring-1,2-phenylacetyl-CoA epoxidase subunit PaaE: hmp (SAMEA4530656_1538).
* 2-Oxepin-2(3H)-ylideneacetyl-CoA => 3-Oxo-5,6-dehydrosuberyl-CoA semialdehyde. 2-Oxepin-2(3H)-ylideneacetyl-CoA + H2O <=> 3-Oxo-5,6-dehydrosuberyl-CoA semialdehyde (R09836, EC 3.3.2.12). Catalysed by oxepin-CoA hydrolase / 3-oxo-5,6-dehydrosuberyl-CoA semialdehyde dehydrogenase: boxD (SAMEA4530656_1544).
* 3-Oxo-5,6-dehydrosuberyl-CoA semialdehyde => 3-Oxo-5,6-dehydrosuberyl-CoA. 3-Oxo-5,6-dehydrosuberyl-CoA semialdehyde + NADP+ + H2O <=> 3-Oxo-5,6-dehydrosuberyl-CoA + NADPH + H+ (R09820, EC 1.2.1.91). Catalysed by oxepin-CoA hydrolase / 3-oxo-5,6-dehydrosuberyl-CoA semialdehyde dehydrogenase: boxD.
* (3S)-3-Hydroxyadipyl-CoA => 3-Oxoadipyl-CoA. (3S)-3-Hydroxyadipyl-CoA + NAD+ <=> 3-Oxoadipyl-CoA + NADH + H+ (R06941, EC 1.1.1.157). Catalysed by 3-hydroxybutyryl-CoA dehydrogenase: fadB2 (SAMEA4530656_1542).
* Phenylacetyl-CoA => Phenylacetic acid. Phenylacetyl-CoA + H2O <=> Phenylacetic acid + CoA (R09840, EC 3.1.2.-). Catalysed by acyl-CoA thioesterase: paaI (SAMEA4530656_1533).
* Phenylpyruvate <=> L-Phenylalanine. L-Phenylalanine + 2-Oxoglutarate <=> Phenylpyruvate + L-Glutamate (R00694, EC 2.6.1.9). Catalysed by histidinol-phosphate aminotransferase: hisC (SAMEA4530656_0775), pat (SAMEA4530656_2379).
* D-Phenylalanine => Phenylpyruvate. D-Phenylalanine + H2O + Quinone <=> Phenylpyruvate + Ammonia + Hydroquinone (R01374, EC 1.4.5.1). Catalysed by D-amino-acid dehydrogenase: thiO (SAMEA4530656_2426).
* 2-Phenylacetamide => Phenylacetic acid. 2-Phenylacetamide + H2O <=> Phenylacetic acid + Ammonia (R02540, EC 3.5.1.4). Catalysed by amidase: amiC (SAMEA4530656_2030).
